# ADAM11
Organism: Canis lupus familiaris

Receptors in cell-cell communication lists:
1. ITGA4: listed by ConnectomeDB2025; inferred from the human pair; PMID 28913673